MapMan bin: Protein homeostasis > ubiquitin-proteasome system > ubiquitin-fold protein conjugation > Cullin-based ubiquitylation complexes > CUL4-DDB1 E3 ubiquitin ligase complexes > substrate adaptor activities > substrate adaptor (OZS3)
Species: Sorghum bicolor
Database: MapMan bin assignment (PLAZA 5.0)
Identifier: 19.2.2.8.3.4.1
Parent bin: Protein homeostasis > ubiquitin-proteasome system > ubiquitin-fold protein conjugation > Cullin-based ubiquitylation complexes > CUL4-DDB1 E3 ubiquitin ligase complexes > substrate adaptor activities

Genes assigned to this bin (1):
- LOC8070513 (WD repeat-containing protein 70)
